Autophagy - other - Indicator indicator (greater honeyguide)
KEGG pathway iin04136
Organism: Indicator indicator (greater honeyguide) (Eukaryotes > Animals > Birds > other Telluraves)
Projected from a reference pathway through KEGG orthologs, so not all of it need apply to this organism.
Only part of this genome's gene assignments is listed here.
Class: Cellular Processes > Transport and catabolism

Autophagy is a degradative pathway for the removal of cytoplasmic materials in eukaryotic cells, and is characterized by the formation of a double-membrane structure called the autophagosome, either in a housekeeping capacity or during stress and senescence. The process of autophagy could be divided into several stages: induction, vesicle nucleation, elongation and closure, and fusion and digestion. Most essential autophagic machineries are conserved throughout eukaryotes (see map04140 for animals and map04138 for fungi). This map is for other eukaryotes including plants and protists, where autophagy related genes (ATGs) play similar roles in the life cycle. However, autophagy has been relatively less studied in lower eukaryotes.

Interactions and regulation (reference wiring, genes placed by orthology)
* MTOR binds MLST8.
* The complex of MTOR + MLST8 inhibits the complex of ULK2 + ATG13 + ATG101 by phosphorylation.
* The complex of MTOR + MLST8 activates IGBP1.
* IGBP1 activates PPP2CA/PPP2CB.
* PPP2CA/PPP2CB inhibits the complex of ULK2 + ATG13 + ATG101 by dephosphorylation.
* ULK2 activates ATG13.
* ATG13 binds ATG101.
* PIK3C3 activates 1-Phosphatidyl-D-myo-inositol by phosphorylation.
* ATG16L1 binds ATG5.
* The complex of ATG16L1 + ATG5 indirectly activates GABARAPL1/GABARAPL2.
* The complex of ATG16L1 + ATG5 activates ATG3.
* ATG3 activates GABARAPL1/GABARAPL2.
* ATG4C/ATG4B/ATG4A activates GABARAPL1/GABARAPL2.
* ATG4C/ATG4B/ATG4A inhibits the complex of GABARAPL1/GABARAPL2 + Phosphatidylethanolamine.
* ATG7 activates GABARAPL1/GABARAPL2.

Genes
* PIK3C3 (128979947): phosphatidylinositol 3-kinase [K00914; EC 2.7.1.137]
* PPP2CA (128973038): serine/threonine-protein phosphatase 2A catalytic subunit [K04382; EC 3.1.3.16]
* PPP2CB (128975453): serine/threonine-protein phosphatase 2A catalytic subunit [K04382; EC 3.1.3.16]
* MTOR (128977426): serine/threonine-protein kinase mTOR [K07203; EC 2.7.11.1]
* MLST8 (128974410): target of rapamycin complex subunit LST8 [K08266]
* ULK2 (128976975): serine/threonine-protein kinase ULK2 [K08269; EC 2.7.11.1]
* ATG13 (128981812): autophagy-related protein 13 [K08331]
* PIK3R4 (128969773): phosphoinositide-3-kinase, regulatory subunit 4 [K08333; EC 2.7.11.1]
* BECN1 (128978880): beclin [K08334]
* ATG7 (128971625): ubiquitin-like modifier-activating enzyme ATG7 [K08337]
* ATG5 (128975996): autophagy-related protein 5 [K08339]
* GABARAPL1 (128971353): GABA(A) receptor-associated protein [K08341]
* GABARAPL2 (128973344): GABA(A) receptor-associated protein [K08341]
* ATG4C (128969283): cysteine protease ATG4 [K08342; EC 3.4.22.-]
* ATG4B (128970500): cysteine protease ATG4 [K08342; EC 3.4.22.-]
* ATG4A (128972522): cysteine protease ATG4 [K08342; EC 3.4.22.-]
* ATG3 (128968386): ubiquitin-like-conjugating enzyme ATG3 [K08343]
* IGBP1 (128972773): immunoglobulin-binding protein 1 [K17606]
* ATG10 (128979860): ubiquitin-like-conjugating enzyme ATG10 [K17888]
* ATG16L1 (128970922): autophagy-related protein 16-1 [K17890]
* ATG2B (128981681): autophagy-related protein 2 [K17906]
* ATG9A (128967006): autophagy-related protein 9 [K17907]
* 128973687: autophagy-related protein 9 [K17907]
* WIPI2 (128974290): autophagy-related protein 18 [K17908]
* WIPI1 (128976424): autophagy-related protein 18 [K17908]
* ATG101 (128979044): autophagy-related protein 101 [K19730]
